A KEGG organism pathway
Organism: Thermodesulfomicrobium sp. WS (Prokaryotes > Bacteria > Thermodesulfobacteriota > Thermodesulfomicrobium)
Projected from a reference pathway through KEGG orthologs, so not all of it need apply to this organism.

## Reaction sequence 1
1) Octanoyl-[acp] => [Lipoyl-carrier protein E2]-N6-octanoyl-L-lysine. Octanoyl-[acp] + Lipoyl-carrier protein E2 <=> [Lipoyl-carrier protein E2]-N6-octanoyl-L-lysine + Acyl-carrier protein (R12427, EC 2.3.1.181). Catalysed by lipoyl(octanoyl) transferase: lipB (TDMWS_02200).
2) [Lipoyl-carrier protein E2]-N6-octanoyl-L-lysine => Enzyme N6-(dihydrolipoyl)lysine. [Lipoyl-carrier protein E2]-N6-octanoyl-L-lysine + [Fe-S] cluster scaffold protein carrying a [4Fe-4S]2+ cluster + 2 S-Adenosyl-L-methionine + 2 Reduced [2Fe-2S] ferredoxin + 8 H+ <=> Enzyme N6-(dihydrolipoyl)lysine + [Fe-S] cluster scaffold protein + 2 Hydrogen sulfide + 4 Fe2+ + 2 L-Methionine + 2 5'-Deoxyadenosine + 2 Oxidized [2Fe-2S] ferredoxin (R12423, EC 2.8.1.8). Catalysed by lipoyl synthase: lipA (TDMWS_01460).
3) From the substrate of step 1: Octanoyl-[acp] => [Glycine cleavage system H]-N6-octanoyl-L-lysine. Octanoyl-[acp] + Glycine cleavage system H <=> [Glycine cleavage system H]-N6-octanoyl-L-lysine + Acyl-carrier protein (R12428, EC 2.3.1.181). Catalysed by lipoyl(octanoyl) transferase: lipB.
4) [Glycine cleavage system H]-N6-octanoyl-L-lysine => Dihydrolipoylprotein. [Glycine cleavage system H]-N6-octanoyl-L-lysine + [Fe-S] cluster scaffold protein carrying a [4Fe-4S]2+ cluster + 2 S-Adenosyl-L-methionine + 2 Reduced [2Fe-2S] ferredoxin + 8 H+ <=> Dihydrolipoylprotein + [Fe-S] cluster scaffold protein + 2 Hydrogen sulfide + 4 Fe2+ + 2 L-Methionine + 2 5'-Deoxyadenosine + 2 Oxidized [2Fe-2S] ferredoxin (R12424, EC 2.8.1.8). Catalysed by lipoyl synthase: lipA.

## Reaction sequence 2
1) Glycine + Lipoylprotein <=> [Protein]-S8-aminomethyldihydrolipoyllysine + CO2 (R03425, EC 1.4.4.2). Catalysed by glycine cleavage system P protein (glycine dehydrogenase) subunit 1: gcvPA (TDMWS_12230); glycine cleavage system P protein (glycine dehydrogenase) subunit 2: gcvPB (TDMWS_12220).
2) [Protein]-S8-aminomethyldihydrolipoyllysine + Tetrahydrofolate <=> Dihydrolipoylprotein + 5,10-Methylenetetrahydrofolate + Ammonia (R04125, EC 2.1.2.10). Catalysed by glycine cleavage system T protein (aminomethyltransferase): gcvT (TDMWS_20970).
3) Dihydrolipoylprotein <=> Lipoylprotein. Dihydrolipoylprotein + NAD+ <=> Lipoylprotein + NADH + H+ (R03815, EC 1.8.1.4). Catalysed by dihydrolipoyl dehydrogenase: lpdA (TDMWS_09080).
4) From the substrate of step 2: Glycine + Tetrahydrofolate => Ammonia + 5,10-Methylenetetrahydrofolate. Glycine + Tetrahydrofolate + NAD+ <=> 5,10-Methylenetetrahydrofolate + Ammonia + CO2 + NADH + H+ (R01221, EC 1.4.1.27). Catalysed by glycine cleavage system P protein (glycine dehydrogenase) subunit 1: gcvPA; glycine cleavage system P protein (glycine dehydrogenase) subunit 2: gcvPB; dihydrolipoyl dehydrogenase: lpdA; glycine cleavage system T protein (aminomethyltransferase): gcvT; glycine cleavage system H protein: gcvH (TDMWS_12240).

## Further reactions
Enzyme N6-(dihydrolipoyl)lysine <=> Enzyme N6-(lipoyl)lysine. Enzyme N6-(dihydrolipoyl)lysine + NAD+ <=> Enzyme N6-(lipoyl)lysine + NADH + H+ (R07618, EC 1.8.1.4). Catalysed by dihydrolipoyl dehydrogenase: lpdA.

## Compounds on the reference map, across all species
CO2; Ammonia; Pyruvate; Acetyl-CoA; 2-Oxoglutarate; Glycine; Thiamin diphosphate; Succinyl-CoA; Tetrahydrofolate; 3-Methyl-2-oxobutanoic acid; 5,10-Methylenetetrahydrofolate; 4-Methyl-2-oxopentanoate; 2-Oxoadipate; Glutaryl-CoA; 2-Methylpropanoyl-CoA; (S)-3-Methyl-2-oxopentanoic acid; [Protein]-S8-aminomethyldihydrolipoyllysine; Octanoyl-CoA; Lipoylprotein; Dihydrolipoate; 3-Methylbutanoyl-CoA; Dihydrolipoylprotein; 2-(alpha-Hydroxyethyl)thiamine diphosphate; 3-Carboxy-1-hydroxypropyl-ThPP; Octanoyl-[acp]; [Dihydrolipoyllysine-residue succinyltransferase] S-glutaryldihydrolipoyllysine; Octanoic acid; Enzyme N6-(lipoyl)lysine; Enzyme N6-(dihydrolipoyl)lysine; 3-Methyl-1-hydroxybutyl-ThPP; [Dihydrolipoyllysine-residue (2-methylpropanoyl)transferase] S-(3-methylbutanoyl)dihydrolipoyllysine; 2-Methyl-1-hydroxypropyl-ThPP; [Dihydrolipoyllysine-residue (2-methylpropanoyl)transferase] S-(2-methylpropanoyl)dihydrolipoyllysine; 2-Methyl-1-hydroxybutyl-ThPP; [Dihydrolipoyllysine-residue (2-methylpropanoyl)transferase] S-(2-methylbutanoyl)dihydrolipoyllysine; (S)-2-Methylbutanoyl-CoA; Lipoyl-AMP; (R)-Lipoate; [Dihydrolipoyllysine-residue succinyltransferase] S-succinyldihydrolipoyllysine; [Dihydrolipoyllysine-residue acetyltransferase] S-acetyldihydrolipoyllysine; [Glycine cleavage system H]-N6-octanoyl-L-lysine; [Lipoyl-carrier protein E2]-N6-octanoyl-L-lysine; Dihydrolipoyl-AMP; 4-Carboxy-1-hydroxybutyryl-ThPP

Name of this pathway: Lipoic acid metabolism - Thermodesulfomicrobium sp. WS
KEGG pathway thew00785
Class: Metabolism > Metabolism of cofactors and vitamins

## Modules complete in this genome
Glycine cleavage system (M00621)
Pyruvate oxidation, pyruvate => acetyl-CoA (M00307)
Lipoic acid biosynthesis, plants and bacteria, octanoyl-ACP => dihydrolipoyl-E2/H (M00881)

## Related pathways
Citrate cycle (TCA cycle); Fatty acid biosynthesis; Glycine, serine and threonine metabolism; Valine, leucine and isoleucine degradation; Pyruvate metabolism
